Organism: Micromonospora nigra. Proteins placed by automatic annotation (unreviewed entries).

Sub-pathway: acetyl-CoA from acetate
Step 1 of 2: acetate kinase (EC 2.7.2.1). Genes: ackA (GA0070616_1620, A0A1C6RPH3)
  acetate + ATP = acetyl phosphate + ADP [RHEA:11352]
Step 2 of 2: phosphate acetyltransferase (EC 2.3.1.8). Genes: GA0070616_1619 (A0A1C6RP31)
  acetyl-CoA + phosphate = acetyl phosphate + CoA [RHEA:19521]

Pathway: acetyl-CoA biosynthesis (metabolic intermediate biosynthesis) in Micromonospora nigra.
